NAD(+) biosynthesis in Mucilaginibacter conchicola

Class: Cofactor biosynthesis. Proteins placed by automatic annotation (unreviewed entries).

Sub-pathway: iminoaspartate from L-aspartate (oxidase route)
Step 1 of 1: L-aspartate oxidase (EC 1.4.3.16). Genes: D0C36_14075 (A0A372NVA7)
  L-aspartate + O2 = iminosuccinate + H2O2 [RHEA:25876]

Sub-pathway: quinolinate from L-kynurenine
Step 2 of 3: kynureninase (EC 3.7.1.3). Genes: kynU (D0C36_01860, A0A372NW44)
  L-kynurenine + H2O = anthranilate + L-alanine + H(+) [RHEA:16813]
  3-hydroxy-L-kynurenine + H2O = 3-hydroxyanthranilate + L-alanine + H(+) [RHEA:25143]

Sub-pathway: quinolinate from iminoaspartate
Step 1 of 1: quinolinate synthase (EC 2.5.1.72). Genes: nadA (D0C36_14070, A0A372NTH3)
  iminosuccinate + dihydroxyacetone phosphate = quinolinate + phosphate + 2 H2O + H(+) [RHEA:25888]

Sub-pathway: nicotinate D-ribonucleotide from quinolinate
Step 1 of 1: nicotinate-nucleotide diphosphorylase (carboxylating) (EC 2.4.2.19). Genes: nadC (D0C36_22320, A0A372NNS0)
  nicotinate beta-D-ribonucleotide + CO2 + diphosphate = quinolinate + 5-phospho-alpha-D-ribose 1-diphosphate + 2 H(+) [RHEA:12733]

Sub-pathway: deamido-NAD(+) from nicotinate D-ribonucleotide
Step 1 of 1: nicotinate-nucleotide adenylyltransferase (EC 2.7.7.18). Genes: nadD (D0C36_11020, A0A372NS55)
  nicotinate beta-D-ribonucleotide + ATP + H(+) = deamido-NAD(+) + diphosphate [RHEA:22860]

Sub-pathway: NAD(+) from deamido-NAD(+) (L-Gln route)
Step 1 of 1: NAD(+) synthase (glutamine-hydrolyzing) (EC 6.3.5.1). Genes: nadE (D0C36_21190, A0A372NPL9)
  deamido-NAD(+) + L-glutamine + ATP + H2O = L-glutamate + AMP + diphosphate + NAD(+) + H(+) [RHEA:24384]
